S-adenosyl-L-methionine biosynthesis in Sphaerisporangium siamense

Class: Amino-acid biosynthesis. Proteins placed by automatic annotation (unreviewed entries).

Sub-pathway: S-adenosyl-L-methionine from L-methionine
Step 1 of 1: methionine adenosyltransferase (EC 2.5.1.6). Genes: metK (BJ982_005687, A0A7W7DC64), metK (BJ982_006385, A0A7W7DFL8)
  L-methionine + ATP + H2O = S-adenosyl-L-methionine + phosphate + diphosphate [RHEA:21080]
